Pathway: Glutathione metabolism - Thermaerobacter marianensis
KEGG pathway tmr00480
Organism: Thermaerobacter marianensis (Prokaryotes > Bacteria > Clostridia > Thermaerobacter)
The steps and any description are KEGG's general ones. This genome's genes are matched to them by orthology.
Class: Metabolism > Metabolism of other amino acids

Reactions:
5-Oxoproline => L-Glutamate. ATP + 5-Oxoproline + 2 H2O <=> ADP + Orthophosphate + L-Glutamate (R00251, EC 3.5.2.9). Catalysed by 5-oxoprolinase (ATP-hydrolysing) subunit A: Tmar_1334; 5-oxoprolinase (ATP-hydrolysing) subunit C: Tmar_1332.
Glutathione => Cys-Gly + L-Glutamate. Glutathione + H2O <=> Cys-Gly + L-Glutamate (R00494, EC 3.4.19.13). Catalysed by gamma-glutamyltranspeptidase / glutathione hydrolase: Tmar_1467.
Glutathione + L-Amino acid => (5-L-Glutamyl)-L-amino acid + Cys-Gly. Glutathione + L-Amino acid <=> Cys-Gly + (5-L-Glutamyl)-L-amino acid (R01262, EC 2.3.2.2). Catalysed by gamma-glutamyltranspeptidase / glutathione hydrolase: Tmar_1467.
R-S-Glutathione => R-S-Cysteinylglycine + L-Glutamate. R-S-Glutathione + H2O <=> R-S-Cysteinylglycine + L-Glutamate (R03916, EC 2.3.2.2). Catalysed by gamma-glutamyltranspeptidase / glutathione hydrolase: Tmar_1467.
